CTP biosynthesis via salvage pathway in Ferrimonas aestuarii

Class: Pyrimidine metabolism. Proteins placed by automatic annotation (unreviewed entries).

Sub-pathway: CTP from cytidine
Step 1 of 3: uridine/cytidine kinase (EC 2.7.1.48). Genes: udk (FCL42_04305, A0A4U1BRT5)
  uridine + ATP = UMP + ADP + H(+) [RHEA:16825]
  cytidine + ATP = CMP + ADP + H(+) [RHEA:24674]
